Organism: Pseudomonas berkeleyensis. Proteins placed by automatic annotation (unreviewed entries).

Sub-pathway: L-valine from pyruvate
Step 1 of 4: acetolactate synthase (EC 2.2.1.6). Genes: ilvN (HS968_20700, A0A7G5DL01), HS968_20705 (A0A7G5DL02)
  2 pyruvate + H(+) = (2S)-2-acetolactate + CO2 [RHEA:25249]
Step 2 of 4: ketol-acid reductoisomerase (NADP(+)) (EC 1.1.1.86); ketol-acid reductoisomerase [NAD(P)(+)] (EC 1.1.1.383). Genes: ilvC (HS968_20690, A0A7G5DKZ9)
  (2R)-2,3-dihydroxy-3-methylbutanoate + NADP(+) = (2S)-2-acetolactate + NADPH + H(+) [RHEA:22068]
  (2R,3R)-2,3-dihydroxy-3-methylpentanoate + NADP(+) = (S)-2-ethyl-2-hydroxy-3-oxobutanoate + NADPH + H(+) [RHEA:13493]
Step 3 of 4: dihydroxy-acid dehydratase (EC 4.2.1.9). Genes: ilvD (HS968_23715, A0A7G5DML5)
  (2R)-2,3-dihydroxy-3-methylbutanoate = 3-methyl-2-oxobutanoate + H2O [RHEA:24809]
  (2R,3R)-2,3-dihydroxy-3-methylpentanoate = (S)-3-methyl-2-oxopentanoate + H2O [RHEA:27694]
Step 4 of 4: branched-chain-amino-acid transaminase (EC 2.6.1.42). Genes: ilvE (HS968_03295, A0A7G5DQT2)
  L-leucine + 2-oxoglutarate = 4-methyl-2-oxopentanoate + L-glutamate [RHEA:18321]
  L-valine + 2-oxoglutarate = 3-methyl-2-oxobutanoate + L-glutamate [RHEA:24813]
  L-isoleucine + 2-oxoglutarate = (S)-3-methyl-2-oxopentanoate + L-glutamate [RHEA:24801]

Pathway: L-valine biosynthesis (amino-acid biosynthesis) in Pseudomonas berkeleyensis.
